XMP biosynthesis via de novo pathway in Parageobacillus galactosidasius

Class: Purine metabolism. Proteins placed by automatic annotation (unreviewed entries).

Sub-pathway: XMP from IMP
Step 1 of 1: IMP dehydrogenase (EC 1.1.1.205). Genes: guaB (B9L23_19605, A0A226QN56)
  IMP + NAD(+) + H2O = XMP + NADH + H(+) [RHEA:11708]
